Organism: Setaria viridis
Source: MapMan bin assignment (PLAZA 5.0)

Genes assigned to this bin (15):
- LOC117865538 (probable auxin efflux carrier component 5a)
- LOC117854797 (auxin efflux carrier component 3a)
- LOC117848253 (probable auxin efflux carrier component 5a)
- LOC117862587 (probable auxin efflux carrier component 1b)
- LOC140222731 (probable auxin efflux carrier component 8)
- LOC117843320 (probable auxin efflux carrier component 5b)
- LOC117855930 (probable auxin efflux carrier component 9)
- Sevir.2G276500
- LOC117854096 (probable auxin efflux carrier component 1c)
- LOC117837799 (auxin efflux carrier component 1a)
- LOC117857976 (probable auxin efflux carrier component 5a)
- LOC117851751 (auxin efflux carrier component 2)
- LOC117848053 (probable auxin efflux carrier component 3b)
- LOC117860117 (probable auxin efflux carrier component 5c)
- LOC117866481 (probable auxin efflux carrier component 1b)

MapMan bin: Solute transport > carrier-mediated transport > BART superfamily > AEC family > auxin efflux transporter (PIN)
Identifier: 24.2.5.2.1
Parent bin: Solute transport > carrier-mediated transport > BART superfamily > AEC family
